Organism: Geococcyx californianus. Proteins placed by automatic annotation (unreviewed entries).

Other members. Genes: Cyp7a1 (GEOCAL_R11297, A0A7K4J4W9)

Pathway: bile acid biosynthesis (lipid metabolism) in Geococcyx californianus.
